EMBL GEMs Lactococcus piscium MKFS47: Pyrimidine metabolism
Organism: Lactococcus piscium MKFS47
3 reactions and 2 genes.
The model file names no subsystems; reactions are grouped by the subsystem or pathway that their identifiers have in BiGG, VMH, KEGG or MetaCyc, so a group may be only a fragment of its pathway.

reaction | equation | compartment | EC | gene rule | PMID
Pyrimidine-nucleoside phosphorylase (cytosine) | Cytosine + Alpha-D-Ribose 1-phosphate -> Cytidine + Phosphate | cytosol | 2.4.2.2 | WP_047915780.1 | -
ITP:cytidine 5'-phosphotransferase | Cytidine + ITP -> CMP + H+ + IDP | cytosol | 2.7.1.48 | WP_047916542.1 | -
Uridine kinase (ITP:Uridine) | ITP + Uridine -> H+ + IDP + UMP | cytosol | 2.7.1.48 | WP_047916542.1 | -